Phenylacetate degradation in Nocardioides exalbidus

Class: Aromatic compound metabolism. Proteins placed by automatic annotation (unreviewed entries).

Member: phenylacetate--CoA ligase (EC 6.2.1.30). Genes: SAMN04489844_2901 (A0A1H4V0H0)
  2-phenylacetate + ATP + CoA = phenylacetyl-CoA + AMP + diphosphate [RHEA:20956]
